One subsystem of EMBL GEMs Jeotgalicoccus marinus DSM 19772, a genome-scale metabolic model of Jeotgalicoccus marinus DSM 19772: 3 reactions and 1 gene.
The model file names no subsystems; reactions are grouped by the subsystem or pathway that their identifiers have in BiGG, VMH, KEGG or MetaCyc, so a group may be only a fragment of its pathway.

- H2O + NAD+ + 2-Hydroxy-5-carboxymethylmuconate-Semialdehyde -> 2 H+ + NADH + 5-Carboxymethyl-2-hydroxymuconate in the cytosol. 4 carboxy 2 hydroxymuconate 6 semialdehyde dehydrogenase (EC 1.2.1.60), no gene assigned.
- 5-Carboxymethyl-2-hydroxymuconate -> 5-Carboxy-2-oxohept-3-enedioate in the cytosol. 5 carboxymethyl 2 hydroxymuconate delta isomerase (EC 5.3.3.10), no gene assigned.
- 2-Hydroxyhepta-2-4-dienedioate <-> 2-Oxohept-3-ene-1,7-dioate in the cytosol. 2-hydroxyhepta-2,4-diene-1,7-dioate isomerase, encoded by WP_026866072.1.

Subsystem: Tyrosine metabolism